ICOS co-stimulation

Organism: Sus scrofa
Source: Reactome R-SSC-9927354; GO: T cell costimulation (GO:0031295)

Inferred computationally, by protein orthology, from the curated human pathway; names of forms and residue numbers follow that pathway's proteins.

Part of: Costimulation by the CD28 family

Evidence (PubMed): 27559335, 18641334, 11343121

Steps (the source gives no order; links and order are inferred where one step's product is used by another):

Step 1. ICOS binds ICOSL/B7-H2
ICOS-1 + ICOSLG -> ICOS:ICOSL
Takes place in: plasma membrane
Where:
  ICOS:ICOSL = complex of ICOS-1, ICOSLG
Evidence (PubMed): 15870016, 15007255
Next: step 2

Step 2. PI3K binds ICOS
phospho-ICOS [plasma membrane] + Class 1A PI3Ks [cytosol] -> ICOS:PI3K [plasma membrane]
Positive regulators: ICOS:ICOSL [plasma membrane]
Where:
  phospho-ICOS: with O4'-phospho-L-tyrosine at 180
  Class 1A PI3Ks = any of PI3K gamma, PI3K delta, PI3K alpha, PI3K beta
  PI3K gamma = complex of PIK3CG, PI3-kinase gamma, regulatory subunit
  PI3-kinase gamma, regulatory subunit = any of PIK3R5, PIK3R6
  PI3K delta = complex of PI3K-regulatory subunits, PIK3CD
  PI3K-regulatory subunits = any of PIK3R1, PIK3R2, PIK3R3
  PI3K alpha = complex of PIK3CA, PI3K-regulatory subunits
  PI3K beta = complex of PI3K-regulatory subunits, PIK3CB
  ICOS:PI3K = complex of phospho-ICOS, Class 1A PI3Ks
Evidence (PubMed): 27559335, 18641334, 12538664
Leads on, in another pathway, to: PI3K phosphorylates PIP2 to PIP3 (in PI3K/AKT Signaling)

Participating genes (11): A0A5K1UB41, ICOS, ICOSLG, PIK3CB, PIK3CD, PIK3CG, PIK3R1, PIK3R2, PIK3R3, PIK3R5, PIK3R6